Acetyl-CoA biosynthesis in Methylobacterium symbioticum

Class: Metabolic intermediate biosynthesis. Proteins placed by automatic annotation (unreviewed entries).

Sub-pathway: acetyl-CoA from acetate
Step 1 of 2: acetate kinase (EC 2.7.2.1). Genes: ackA (MET9862_03514, A0A509EEZ0)
  acetate + ATP = acetyl phosphate + ADP [RHEA:11352]
